IMP biosynthesis via salvage pathway in Streptomyces pratensis ATCC 33331

Class: Purine metabolism. Proteins placed by automatic annotation (unreviewed entries).

Sub-pathway: IMP from hypoxanthine
Step 1 of 1: hypoxanthine phosphoribosyltransferase (EC 2.4.2.8). Genes: Sfla_3464 (A0A8D4BGD2)
  GMP + diphosphate = guanine + 5-phospho-alpha-D-ribose 1-diphosphate [RHEA:25424]
  IMP + diphosphate = hypoxanthine + 5-phospho-alpha-D-ribose 1-diphosphate [RHEA:17973]
